7,8-dihydroneopterin triphosphate biosynthesis in Lentilactobacillus farraginis DSM 18382 = JCM 14108

Class: Cofactor biosynthesis. Proteins placed by automatic annotation (unreviewed entries).

Sub-pathway: 7,8-dihydroneopterin triphosphate from GTP
Step 1 of 1: GTP cyclohydrolase I (EC 3.5.4.16); 2-amino-4-hydroxy-6-hydroxymethyldihydropteridine diphosphokinase (EC 2.7.6.3). Genes: folE (FD41_GL000418, X0PF78)
  GTP + H2O = 7,8-dihydroneopterin 3'-triphosphate + formate + H(+) [RHEA:17473]
  6-hydroxymethyl-7,8-dihydropterin + ATP = (7,8-dihydropterin-6-yl)methyl diphosphate + AMP + H(+) [RHEA:11412]
